# N-Glycan biosynthesis - Nomascus leucogenys (northern white-cheeked gibbon)
KEGG pathway nle00510
Organism: Nomascus leucogenys (northern white-cheeked gibbon) (Eukaryotes > Animals > Mammals > Primates)
Genes are placed on KEGG's reference pathway by orthology. The organism may not use every step.
Class: Metabolism > Glycan biosynthesis and metabolism

N-glycans or asparagine-linked glycans are major constituents of glycoproteins in eukaryotes. N-glycans are covalently attached to asparagine with the consensus sequence of Asn-X-Ser/Thr by an N-glycosidic bond, GlcNAc b1- Asn. Biosynthesis of N-glycans begins on the cytoplasmic face of the ER membrane with the transferase reaction of UDP-GlcNAc and the lipid-like precursor P-Dol (dolichol phosphate) to generate GlcNAc a1- PP-Dol. After sequential addition of monosaccharides by ALG glycosyltransferases, the N-glycan precursor is attached by the OST (oligosaccharyltransferase) complex to the polypeptide chain that is being synthesized and translocated through the ER membrane. The protein-bound N-glycan precursor is subsequently trimmed, extended, and modified in the ER and Golgi by a complex series of reactions catalyzed by membrane-bound glycosidases and glycosyltransferases. N-glycans thus synthesized are classified into three types: high-mannose type, complex type, and hybrid type. Defects in N-glycan biosynthesis lead to a variety of human diseases known as congenital disorders of glycosylation.

N-glycan precursor biosynthesis (module M00055, complete in this genome):
1. Dolichyl phosphate => N-Acetyl-D-glucosaminyldiphosphodolichol. UDP-N-acetyl-alpha-D-glucosamine + Dolichyl phosphate <=> UMP + N-Acetyl-D-glucosaminyldiphosphodolichol (R05969, EC 2.7.8.15). Catalysed by UDP-N-acetylglucosamine--dolichyl-phosphate N-acetylglucosaminephosphotransferase: DPAGT1 (100593937).
2. N-Acetyl-D-glucosaminyldiphosphodolichol => N,N'-Chitobiosyldiphosphodolichol. UDP-N-acetyl-D-glucosamine + N-Acetyl-D-glucosaminyldiphosphodolichol <=> UDP + N,N'-Chitobiosyldiphosphodolichol (R05970, EC 2.4.1.141). Catalysed by beta-1,4-N-acetylglucosaminyltransferase: ALG13 (100595268); beta-1,4-N-acetylglucosaminyltransferase: ALG14 (100600552).
3. N,N'-Chitobiosyldiphosphodolichol => (GlcNAc)2 (Man)1 (PP-Dol)1. GDP-D-mannose + N,N'-Chitobiosyldiphosphodolichol <=> GDP + G00003 (R05972, EC 2.4.1.142). Catalysed by beta-1,4-mannosyltransferase: ALG1 (100602863).
4. (GlcNAc)2 (Man)1 (PP-Dol)1 => (GlcNAc)2 (Man)2 (PP-Dol)1. GDP-D-mannose + G00003 <=> GDP + G00004 (R05973, EC 2.4.1.132). Catalysed by alpha-1,3/alpha-1,6-mannosyltransferase: ALG2 (100593183).
5. (GlcNAc)2 (Man)2 (PP-Dol)1 => (GlcNAc)2 (Man)3 (PP-Dol)1. GDP-D-mannose + G00004 <=> GDP + G00005 (R06238, EC 2.4.1.257). Catalysed by alpha-1,3/alpha-1,6-mannosyltransferase: ALG2.
6. (GlcNAc)2 (Man)3 (PP-Dol)1 => (GlcNAc)2 (Man)4 (PP-Dol)1. G00005 + GDP-D-mannose <=> G10526 + GDP (R06127, EC 2.4.1.131). Catalysed by alpha-1,2-mannosyltransferase: ALG11 (101177074).
7. (GlcNAc)2 (Man)4 (PP-Dol)1 => (GlcNAc)2 (Man)5 (PP-Dol)1. G10526 + GDP-D-mannose <=> G00006 + GDP (R06128, EC 2.4.1.131). Catalysed by alpha-1,2-mannosyltransferase: ALG11.
8. (GlcNAc)2 (Man)5 (PP-Dol)1 => (GlcNAc)2 (Man)6 (PP-Dol)1. Dolichyl phosphate D-mannose + G00006 <=> Dolichyl phosphate + G10595 (R06258, EC 2.4.1.258). Catalysed by alpha-1,3-mannosyltransferase: ALG3 (100581760).
9. (GlcNAc)2 (Man)6 (PP-Dol)1 => (GlcNAc)2 (Man)7 (PP-Dol)1. Dolichyl phosphate D-mannose + G10595 <=> Dolichyl phosphate + G10596 (R06259, EC 2.4.1.259). Catalysed by alpha-1,2-mannosyltransferase: ALG9 (100607044).
10. (GlcNAc)2 (Man)7 (PP-Dol)1 => (GlcNAc)2 (Man)8 (PP-Dol)1. Dolichyl phosphate D-mannose + G10596 <=> Dolichyl phosphate + G10597 (R06260, EC 2.4.1.260). Catalysed by alpha-1,6-mannosyltransferase: ALG12 (100588258).
11. (GlcNAc)2 (Man)8 (PP-Dol)1 => (GlcNAc)2 (Man)9 (PP-Dol)1. Dolichyl phosphate D-mannose + G10597 <=> Dolichyl phosphate + G00007 (R06261, EC 2.4.1.261). Catalysed by alpha-1,2-mannosyltransferase: ALG9.
12. From the substrate of step 1: Dolichyl phosphate => Dolichyl beta-D-glucosyl phosphate. UDP-glucose + Dolichyl phosphate <=> UDP + Dolichyl beta-D-glucosyl phosphate (R01005, EC 2.4.1.117). Catalysed by dolichyl-phosphate beta-glucosyltransferase: ALG5 (100584956).
13. Dolichyl beta-D-glucosyl phosphate + (GlcNAc)2 (Man)9 (PP-Dol)1 => (Glc)1 (GlcNAc)2 (Man)9 (PP-Dol)1. Dolichyl D-glucosyl phosphate + G00007 <=> Dolichyl phosphate + G10598 (R06262, EC 2.4.1.267). Catalysed by alpha-1,3-glucosyltransferase: ALG6 (100595734).
14. (Glc)1 (GlcNAc)2 (Man)9 (PP-Dol)1 => (Glc)2 (GlcNAc)2 (Man)9 (PP-Dol)1. Dolichyl D-glucosyl phosphate + G10598 <=> Dolichyl phosphate + G10599 (R06263, EC 2.4.1.265). Catalysed by alpha-1,3-glucosyltransferase: ALG8 (100583648).
15. (Glc)2 (GlcNAc)2 (Man)9 (PP-Dol)1 => (Glc)3 (GlcNAc)2 (Man)9 (PP-Dol)1. Dolichyl D-glucosyl phosphate + G10599 <=> Dolichyl phosphate + G00008 (R06264, EC 2.4.1.256). Catalysed by alpha-1,2-glucosyltransferase: ALG10 (100581890), ALG10B (100591198).

N-glycan biosynthesis, complex type (module M00075, complete in this genome):
1. (GlcNAc)3 (Man)5 (Asn)1 => (GlcNAc)3 (Man)3 (Asn)1. G00013 + 2 H2O <=> G00014 + 2 alpha-D-Mannose (R05984, EC 3.2.1.114). Catalysed by alpha-mannosidase II: MAN2A1 (100581120), MAN2A2 (100598002).
2. (GlcNAc)3 (Man)3 (Asn)1 => (GlcNAc)4 (Man)3 (Asn)1. UDP-N-acetyl-D-glucosamine + G00014 <=> UDP + G00015 (R05985, EC 2.4.1.143). Catalysed by alpha-1,6-mannosyl-glycoprotein beta-1,2-N-acetylglucosaminyltransferase: MGAT2 (100596086).
3. (GlcNAc)4 (Man)3 (Asn)1 => (GlcNAc)5 (Man)3 (Asn)1. UDP-N-acetyl-D-glucosamine + G00015 <=> UDP + G00019 (R05986, EC 2.4.1.144). Catalysed by beta-1,4-mannosyl-glycoprotein beta-1,4-N-acetylglucosaminyltransferase: MGAT3 (100587045).
4. From the product of step 2: (GlcNAc)4 (Man)3 (Asn)1 => (GlcNAc)5 (Man)3 (Asn)1. UDP-N-acetyl-D-glucosamine + G00015 <=> UDP + G00020 (R05987, EC 2.4.1.145). Catalysed by alpha-1,3-mannosylglycoprotein beta-1,4-N-acetylglucosaminyltransferase A/B: MGAT4A (100587238), MGAT4B (100607570).
5. (GlcNAc)5 (Man)3 (Asn)1 => (GlcNAc)6 (Man)3 (Asn)1. UDP-N-acetyl-D-glucosamine + G00020 <=> UDP + G00021 (R05991, EC 2.4.1.155). Catalysed by alpha-1,3(6)-mannosylglycoprotein beta-1,6-N-acetyl-glucosaminyltransferase: MGAT5 (100597446); mannosyl alpha-1,6-glycoprotein beta-1,6-N-acetyl-glucosaminyltransferase, isozyme B: MGAT5B (100583905).
6. (GlcNAc)6 (Man)3 (Asn)1 => (GlcNAc)7 (Man)3 (Asn)1. UDP-N-acetyl-D-glucosamine + G00021 <=> UDP + G00022 (R05992, EC 2.4.1.201). Catalysed by alpha-1,3-mannosylglycoprotein beta-1,4-N-acetylglucosaminyltransferase C: MGAT4C (100584226).
7. From the product of step 2: (GlcNAc)4 (Man)3 (Asn)1 => Core fucose. GDP-L-fucose + G00015 <=> GDP + Core fucose (R05988, EC 2.4.1.68). Catalysed by glycoprotein 6-alpha-L-fucosyltransferase: FUT8 (100605115).
8. Core fucose => (Gal)2 (GlcNAc)4 (LFuc)1 (Man)3 (Asn)1. 2 UDP-D-galactose + Core fucose <=> 2 UDP + G00017 (R05989, EC 2.4.1.38). Catalysed by beta-1,4-galactosyltransferase 1: B4GALT1 (100597531); beta-1,4-galactosyltransferase 2: B4GALT2 (100598306); beta-1,4-galactosyltransferase 3: B4GALT3 (100600657).
9. (Gal)2 (GlcNAc)4 (LFuc)1 (Man)3 (Asn)1 => DS 3. 2 CMP-N-acetylneuraminate + G00017 <=> 2 CMP + DS 3 (R05990, EC 2.4.3.1). Catalysed by beta-galactoside alpha-2,6-sialyltransferase (sialyltransferase 1): ST6GAL1 (100599869).

N-glycan precursor trimming (module M00073, complete in this genome):
1. (Glc)3 (GlcNAc)2 (Man)9 (Asn)1 => (Glc)2 (GlcNAc)2 (Man)9 (Asn)1. H2O + G00009 <=> beta-D-Glucose + G00171 (R05979, EC 3.2.1.106). Catalysed by mannosyl-oligosaccharide glucosidase: MOGS (100587064).
2. (Glc)2 (GlcNAc)2 (Man)9 (Asn)1 => (Glc)1 (GlcNAc)2 (Man)9 (Asn)1. H2O + G00171 <=> D-Glucose + G00010 (R05980, EC 3.2.1.207). Catalysed by mannosyl-oligosaccharide alpha-1,3-glucosidase: GANAB (100605703).
3. (Glc)1 (GlcNAc)2 (Man)9 (Asn)1 => (GlcNAc)2 (Man)9 (Asn)1. H2O + G00010 <=> D-Glucose + G00011 (R05981, EC 3.2.1.207). Catalysed by mannosyl-oligosaccharide alpha-1,3-glucosidase: GANAB.
4. (GlcNAc)2 (Man)9 (Asn)1 => (GlcNAc)2 (Man)8 (Asn)1. H2O + G00011 <=> D-Mannose + G10694 (R06722, EC 3.2.1.209). Catalysed by endoplasmic reticulum Man9GlcNAc2 1,2-alpha-mannosidase: MAN1B1 (100594686).
5. (GlcNAc)2 (Man)8 (Asn)1 => (GlcNAc)2 (Man)5 (Asn)1. G10694 + 3 H2O <=> G00012 + 3 D-Mannose (R12479, EC 3.2.1.113). Catalysed by mannosyl-oligosaccharide alpha-1,2-mannosidase: MAN1A1 (100579310), MAN1A2 (100592662), MAN1C1 (100594141).

Further reactions:
  (Glc)3 (GlcNAc)2 (Man)9 (PP-Dol)1 + Protein asparagine => Dolichyl diphosphate + (Glc)3 (GlcNAc)2 (Man)9 (Asn)1. Protein asparagine + G00008 <=> Dolichyl diphosphate + G00009 (R05976, EC 2.4.99.18). Catalysed by dolichyl-diphosphooligosaccharide---protein glycosyltransferase subunit 4: OST4 (100599840); dolichyl-diphosphooligosaccharide---protein glycosyltransferase: STT3A (100596112), STT3B (100607757); dolichyl-diphosphooligosaccharide---protein glycosyltransferase subunit 1 (ribophorin I): RPN1 (100607444); dolichyl-diphosphooligosaccharide---protein glycosyltransferase subunit 2 (ribophorin II): RPN2 (100600185); dolichyl-diphosphooligosaccharide---protein glycosyltransferase subunit DAD1/OST2: DAD1 (100584353); dolichyl-diphosphooligosaccharide---protein glycosyltransferase subunit DDOST/WBP1: DDOST (100599157); dolichyl-diphosphooligosaccharide---protein glycosyltransferase subunit MAGT1/TUSC3: TUSC3 (100600764), MAGT1 (100607028); oligosaccharyltransferase complex subunit OSTC: OSTC (100591034); transmembrane protein 258: TMEM258 (100595774); dolichyl-diphosphooligosaccharide--protein glycosyltransferase subunit KCP2: KRTCAP2 (100592388).
  Dolichol => Dolichyl phosphate. CTP + Dolichol <=> CDP + Dolichyl phosphate (R01018, EC 2.7.1.108). Catalysed by dolichol kinase: DOLK (100600155).
  GDP-mannose + Dolichyl phosphate => Dolichyl phosphate D-mannose. GDP-mannose + Dolichyl phosphate <=> GDP + Dolichyl phosphate D-mannose (R01009, EC 2.4.1.83). Catalysed by dolichol-phosphate mannosyltransferase: DPM1 (100598596); dolichol phosphate-mannose biosynthesis regulatory protein: DPM2 (100587614); dolichol-phosphate mannosyltransferase subunit 3: DPM3 (100584225).
  (GlcNAc)2 (Man)5 (Asn)1 => (GlcNAc)3 (Man)5 (Asn)1. UDP-N-acetyl-D-glucosamine + G00012 <=> UDP + G00013 (R05983, EC 2.4.1.101). Catalysed by alpha-1,3-mannosyl-glycoprotein beta-1,2-N-acetylglucosaminyltransferase: MGAT1 (100583691).
  Dolichyl diphosphate => Dolichyl phosphate. Dolichyl diphosphate + H2O <=> Dolichyl phosphate + Orthophosphate (R01004, EC 3.6.1.43). Catalysed by dolichyldiphosphatase: DOLPP1 (100601265).
  Polyprenol => Dolichol. Dolichol + NADP+ <=> Polyprenol + NADPH + H+ (R12299, EC 1.3.1.94). Catalysed by 3-oxo-5-alpha-steroid 4-dehydrogenase 3 / polyprenol reductase: SRD5A3 (100604898).
  Polyprenol => ditrans,polycis-Polyprenal. Polyprenol + NAD+ <=> ditrans,polycis-Polyprenal + NADH + H+ (R13402, EC 1.1.1.441). Catalysed by polyprenol dehydrogenase [NAD(P)H]: DHRSX (101177204).
  ditrans,polycis-Polyprenal => Dolichal. Dolichal + NADP+ <=> ditrans,polycis-Polyprenal + NADPH + H+ (R13444, EC 1.3.1.94). Catalysed by 3-oxo-5-alpha-steroid 4-dehydrogenase 3 / polyprenol reductase: SRD5A3.
  Dolichal => Dolichol. Dolichol + NADP+ <=> Dolichal + NADPH + H+ (R13403, EC 1.1.1.441). Catalysed by polyprenol dehydrogenase [NAD(P)H]: DHRSX.

Interactions and regulation (reference wiring, genes placed by orthology):
  MAN1B1 is linked to MAN1A1/MAN1A2/MAN1C1 (relation type not given).
  MAN1A1/MAN1A2/MAN1C1 is linked to MGAT1 (relation type not given).

Other genes on the map:
  ST6GAL2 (100580010): beta-galactoside alpha-2,6-sialyltransferase 2 [K00779; EC 2.4.3.1]

Modules complete in this genome:
  N-glycan precursor biosynthesis (M00055)
  N-glycosylation by oligosaccharyltransferase (M00072)
  N-glycan precursor trimming (M00073)
  N-glycan biosynthesis, complex type (M00075)
